Tetrahydrofolate biosynthesis in Rattus norvegicus

Class: Cofactor biosynthesis. Proteins placed by automatic annotation (unreviewed entries).

Sub-pathway: 5,6,7,8-tetrahydrofolate from 7,8-dihydrofolate
Step 1 of 1: dihydrofolate reductase (EC 1.5.1.3). Genes: Dhfr (B0BMV8)
  (6S)-5,6,7,8-tetrahydrofolate + NADP(+) = 7,8-dihydrofolate + NADPH + H(+) [RHEA:15009]
